Glycolysis in Archangium gephyra DSM 2261

Genome GCF_001027285.1 (Myxococcota); 11 of 18 orthologous groups present.

- Pgi, Glucose-6-phosphate isomerase (COG0166; EC 5.3.1.9): AA314_RS06580 (WP_047854745.1, 529 aa)
  alpha-D-glucose 6-phosphate = beta-D-fructose 6-phosphate
- PfkA, 6-phosphofructokinase, ATP- or PPi-dependent (COG0205; EC 2.7.1.11;EC 2.7.1.90): AA314_RS12100 (WP_047855594.1, 451 aa), AA314_RS43890 (WP_047860415.1, 345 aa)
  beta-D-fructose 6-phosphate + ATP = beta-D-fructose 1,6-bisphosphate + ADP + H(+); beta-D-fructose 6-phosphate + diphosphate = beta-D-fructose 1,6-bisphosphate + phosphate + H(+)
- RbsK, 6-phosphofructokinase, ribokinase family (COG0524; EC 2.7.1.11): AA314_RS10490 (WP_047855339.1, 311 aa), AA314_RS26115 (WP_047857695.1, 307 aa), AA314_RS31965 (WP_047858588.1, 332 aa)
  beta-D-fructose 6-phosphate + ATP = beta-D-fructose 1,6-bisphosphate + ADP + H(+)
- FbaB, Fructose bisphosphate aldolase, class IA (COG1830; EC 4.1.2.13): AA314_RS26255 (WP_043393178.1, 307 aa)
  beta-D-fructose 1,6-bisphosphate = D-glyceraldehyde 3-phosphate + dihydroxyacetone phosphate
- TpiA, Triosephosphate isomerase (COG0149; EC 5.3.1.1): AA314_RS33360 (WP_047858797.1, 257 aa)
  D-glyceraldehyde 3-phosphate = dihydroxyacetone phosphate
- GapA, Glyceraldehyde-3-phosphate dehydrogenase (COG0057; EC 1.2.1.12): AA314_RS33370 (WP_047858799.1, 336 aa)
  D-glyceraldehyde 3-phosphate + phosphate + NAD(+) = (2R)-3-phospho-glyceroyl phosphate + NADH + H(+)
- Pgk, 3-phosphoglycerate kinase (COG0126; EC 2.7.2.3): AA314_RS33365 (WP_047858798.1, 395 aa)
  (2R)-3-phosphoglycerate + ATP = (2R)-3-phospho-glyceroyl phosphate + ADP
- GpmA, Phosphoglycerate mutase, BPG-dependent (COG0588; EC 5.4.2.11): AA314_RS47350 (WP_047860941.1, 199 aa)
  (2R)-2-phosphoglycerate = (2R)-3-phosphoglycerate
- GpmI, Phosphoglycerate mutase, BPG-independent (COG0696; EC 5.4.2.12): AA314_RS12115 (WP_047855596.1, 513 aa)
  (2R)-2-phosphoglycerate = (2R)-3-phosphoglycerate
- Eno, Enolase (COG0148; EC 4.2.1.11): AA314_RS21870 (WP_047857060.1, 429 aa)
  (2R)-2-phosphoglycerate = phosphoenolpyruvate + H2O
- PykF, Pyruvate kinase (COG0469; EC 2.7.1.40): AA314_RS24540 (WP_047857460.1, 467 aa), AA314_RS43165 (WP_047860301.1, 476 aa)
  pyruvate + ATP = phosphoenolpyruvate + ADP + H(+)
Not found in this genome: Glk (COG0837), Hxk (COG5026), OxdD (COG2140), Pfk2 (COG4809), Fba (COG0191), Fba1 (COG3588), ApgM (COG3635)
